Glycine, serine and threonine metabolism in Janibacter corallicola NBRC 107790
Subsystem of EMBL GEMs Janibacter corallicola NBRC 107790, a genome-scale metabolic model of Janibacter corallicola NBRC 107790. It holds 3 reactions and 4 genes.
The model file names no subsystems; reactions are grouped by the subsystem or pathway that their identifiers have in BiGG, VMH, KEGG or MetaCyc, so a group may be only a fragment of its pathway.

1. Betaine-aldehyde dehydrogenase, EC 1.2.1.8
   Betaine aldehyde + H2O + NAD+ => Glycine betaine + 2 H+ + NADH  (cytosol)
   Genes: WP_068252135.1 or WP_068252662.1 or WP_068257157.1

2. Glycine-cleavage complex, EC 1.4.4.2
   Glycine + H+ + Lipoylprotein => CO2 + S Aminomethyldihydrolipoylprotein  (cytosol)
   Genes: WP_068252596.1

3. Dihydrolipoamide dehydrogenase
   NAD+ + Dihydrolipoyl carrier protein LarG => H+ + NADH + Lipoyl carrier protein LarG  (cytosol)

Genes: WP_068252135.1, WP_068252662.1, WP_068257157.1, WP_068252596.1